Organism: Cyanidioschyzon merolae
Source: MapMan bin assignment (Mercator4 X4, Ensembl Plants 39)

Genes assigned to this bin (1):
- CYME_CMP091C (mRNA (guanine-7-)methyltransferase)

MapMan bin: RNA processing > RNA 5'-end cap adding > mRNA cap methyltransferase
Identifier: 16.1.2
Parent bin: RNA processing > RNA 5'-end cap adding
